Target: Cox10
Organism: Rattus norvegicus (translated from human by orthology)
Evidence: text mining, prediction, high-throughput screens or automatic expansion of pathway diagrams; not curated as such by hand
Identifier: F1LVF4

Text-mined or predicted regulation:
Transcription factors without a cited paper, each regulates transcription of Cox10: A0A8I5ZMQ8 [ARACNe-GTEx, PAZAR, DoRothEA confidence D]; Eomes, Pou4f2, Smad4 [ReMap, DoRothEA confidence D]; Esr1, Ets1, Fos, Foxa1, Gata2, Gata3, Runx1, Tfap2c [PAZAR, DoRothEA confidence D]